# Olfactory transduction - Tupaia chinensis (Chinese tree shrew) (part 3 of 3)
KEGG pathway tup04740
Organism: Tupaia chinensis (Chinese tree shrew) (Eukaryotes > Animals > Mammals > Scandentia)
Derived from the reference map by orthology, which does not show that the pathway is active here.

Genes:
* 102483483: olfactory receptor 5AC1 [K04257]
* 102481807: olfactory receptor 5H2-like [K04257]
* 102480968: olfactory receptor 5H2-like [K04257]
* 102481395: olfactory receptor 5H2-like [K04257]
* 102480544: olfactory receptor 5H1-like [K04257]
* 102469287: olfactory receptor 2T7-like [K04257]
* 102470136: olfactory receptor 2T6 [K04257]
* 102470972: olfactory receptor 2T27 [K04257]
* 102471400: olfactory receptor 2T2 [K04257]
* 102471826: olfactory receptor 2T11 [K04257]
* 102470567: olfactory receptor 2T1-like [K04257]
* 102502507: olfactory receptor 2M4 [K04257]
* 102502939: olfactory receptor 2M3 [K04257]
* 102503368: olfactory receptor 2M3 [K04257]
* 102502077: olfactory receptor 2L13 [K04257]
* OR14C36 (102468440): olfactory receptor 14C36 [K04257]
* 102497361: olfactory receptor 2B2 [K04257]
* 102472500: olfactory receptor 2W3-like [K04257]
* 102473776: olfactory receptor 2W1 [K04257]
* 102474194: olfactory receptor 2W1-like [K04257]
* 102474626: olfactory receptor 2B11 [K04257]
* 102503356: olfactory receptor 1E5-like [K04257]
* 102485860: olfactory receptor 6C1-like [K04257]
* 102487104: olfactory receptor 6C74 [K04257]
* 102487520: olfactory receptor 6C76 [K04257]
* 102487936: olfactory receptor 6C74 [K04257]
* 106733318: olfactory receptor 6C65-like [K04257]
* 102489607: olfactory receptor 6C76-like [K04257]
* 106733319: olfactory receptor 6C76-like [K04257]
* 102490013: olfactory receptor 6C74-like [K04257]
* 102490440: olfactory receptor 6C74-like [K04257]
* 102490862: olfactory receptor 6C74-like [K04257]
* 102480385: olfactory receptor 6C76 [K04257]
* 102489200: olfactory receptor 6C76 [K04257]
* 102484586: olfactory receptor 6C75 [K04257]
* 102484154: olfactory receptor 6C76-like [K04257]
* 102479968: olfactory receptor 6C3 [K04257]
* 102480810: olfactory receptor 6C76 [K04257]
* 102482923: olfactory receptor 6C76 [K04257]
* 102483340: olfactory receptor 6C76-like [K04257]
* 102483754: olfactory receptor 6C76 [K04257]
* 102488366: olfactory receptor 6C65 [K04257]
* 102486284: olfactory receptor 6C3-like [K04257]
* 102481237: olfactory receptor 6C2 [K04257]
* 102479551: olfactory receptor 6C3-like [K04257]
* 102482065: olfactory receptor 6C2 [K04257]
* 102478727: olfactory receptor 6C3-like [K04257]
* 102501092: putative olfactory receptor 10D4 [K04257]
* 102477126: olfactory receptor 1A1 [K04257]
* 102478401: olfactory receptor 1A1 [K04257]
* 102478845: olfactory receptor 1A1 [K04257]
* 102476300: olfactory receptor 1A1 [K04257]
* 102475478: olfactory receptor 1A1 [K04257]
* 102470268: olfactory receptor 4C16 [K04257]
* 106733368: olfactory receptor 7A10-like [K04257]
* 106733181: olfactory receptor 7A10-like [K04257]
* 102480972: olfactory receptor 7A10-like [K04257]
* 102481400: olfactory receptor 7A10-like [K04257]
* 102481812: olfactory receptor 7A10-like [K04257]
* 102484306: olfactory receptor 7A10 [K04257]
* 106733499: olfactory receptor 7A17-like [K04257]
* 102480547: olfactory receptor 7A17-like [K04257]
* 102483897: olfactory receptor 7A10 [K04257]
* 102482231: olfactory receptor 7A10 [K04257]
* 106733500: olfactory receptor 7A10-like [K04257]
* 102488798: olfactory receptor 6C2 [K04257]
* 102489619: olfactory receptor 6C4 [K04257]
* 102490452: olfactory receptor 6C4-like [K04257]
* 102490874: olfactory receptor 2AP1-like [K04257]
* 102491282: olfactory receptor 10P1 [K04257]
* 102488382: olfactory receptor 6C2-like [K04257]
* 102489887: olfactory receptor 6C6-like [K04257]
* 102489210: olfactory receptor 6C2-like [K04257]
* 102489478: olfactory receptor 6C2-like [K04257]
* 102491148: olfactory receptor 6C4-like [K04257]
* 102489066: olfactory receptor 6C2-like [K04257]
* 102490740: olfactory receptor 2AP1 [K04257]
* 102491709: olfactory receptor 9 [K04257]
* 102468870: olfactory receptor 4P4 [K04257]
* 102477111: olfactory receptor 52H1 [K04257]
* 102477522: olfactory receptor 52D1 [K04257]
* 102477959: putative olfactory receptor 52P1 [K04257]
* 102478388: olfactory receptor 56B1 [K04257]
* 102478832: olfactory receptor 56B1 [K04257]
* 102479256: olfactory receptor 52N4-like [K04257]
* OR56B2 (102479673): putative olfactory receptor 56B2 [K04257]
* OR52N5 (102480088): olfactory receptor 52N5 [K04257]
* OR52N1 (102480513): olfactory receptor 52N1 [K04257]
* 102480940: olfactory receptor 52E8-like [K04257]
* 102482612: olfactory receptor 56A3 [K04257]
* 102483041: olfactory receptor 56A3 [K04257]
* 102483454: olfactory receptor 56A4-like [K04257]
* 102483864: olfactory receptor 56A4-like [K04257]
* 102484268: olfactory receptor 56A4 [K04257]
* 102484703: olfactory receptor 56A1 [K04257]
* 102485119: olfactory receptor 56A1-like [K04257]
* 102485545: olfactory receptor 52L1 [K04257]
* 102485984: olfactory receptor 52K1 [K04257]
* 102486817: olfactory receptor 56B4 [K04257]
* 102487219: olfactory receptor 56B4 [K04257]
* 102487635: olfactory receptor 52B2 [K04257]
* OR52W1 (102488052): olfactory receptor 52W1 [K04257]
* 102495397: olfactory receptor 52E8-like [K04257]
* 102497905: olfactory receptor 56A3 [K04257]
* 102496212: olfactory receptor 52E8 [K04257]
* 102495810: olfactory receptor 52E8 [K04257]
* 102497081: olfactory receptor 52E4 [K04257]
* 102496658: olfactory receptor 52E8 [K04257]
* 102500791: olfactory receptor 52B2 [K04257]
* 102493756: olfactory receptor 52N2 [K04257]
* 102494990: olfactory receptor 52E4 [K04257]
* 102481365: olfactory receptor 52E5 [K04257]
* 102494168: olfactory receptor 52N2 [K04257]
* 102481775: olfactory receptor 52E5 [K04257]
* 102494578: olfactory receptor 52N2 [K04257]
* 102499127: olfactory receptor 56A4 [K04257]
* 102498714: olfactory receptor 56A4 [K04257]
* 102498306: olfactory receptor 56A3 [K04257]
* 102491677: olfactory receptor 52H1 [K04257]
* 102492930: olfactory receptor 52N4 [K04257]
* 102493342: putative olfactory receptor 52P1 [K04257]
* 102499554: olfactory receptor 56A1 [K04257]
* 102500383: olfactory receptor 688 [K04257]
* 102499980: olfactory receptor 56B4-like [K04257]
* 102497502: olfactory receptor 56A3-like [K04257]
* 102492510: putative olfactory receptor 52P1 [K04257]
* 102479129: putative olfactory receptor 10D3 [K04257]
* 102469965: olfactory receptor 1F1-like [K04257]
* OR2C1 (102471228): olfactory receptor 15 [K04257]
* 102470382: olfactory receptor 1F1 [K04257]
* 102479268: olfactory receptor 8D4 [K04257]
* 102494588: olfactory receptor 6C70 [K04257]
* 102495404: olfactory receptor 6C6-like [K04257]
* 102495818: olfactory receptor 2D3-like [K04257]
* 102501925: olfactory receptor 2L5-like [K04257]
* 102502346: olfactory receptor 2L5 [K04257]
* 102501497: olfactory receptor 2L13 [K04257]
* 102483873: olfactory receptor 10A7 [K04257]
* 106733184: olfactory receptor 10C1-like [K04257]
* 102483050: olfactory receptor 10A7 [K04257]
* 102483462: olfactory receptor 6C4-like [K04257]
* 102499143: olfactory receptor 2D3-like [K04257]
* 102499568: olfactory receptor 6 [K04257]
* 102500400: olfactory receptor 10A5 [K04257]
* 102501215: olfactory receptor 10A2 [K04257]
* OR2D2 (102501632): olfactory receptor 2D2 [K04257]
* 102497094: olfactory receptor 478-like [K04257]
* 102496673: olfactory receptor 478 [K04257]
* OR10A4 (102486564): olfactory receptor 10A4 [K04257]
* 102495827: olfactory receptor 478 [K04257]
* OR6A2 (102485287): olfactory receptor 226 [K04257]
* 102486140: olfactory receptor 10A5 [K04257]
* 102499995: olfactory receptor 6-like [K04257]
* OR2D3 (102486975): olfactory receptor 2D3 [K04257]
* 102498730: olfactory receptor 2D3 [K04257]
* 102468419: olfactory receptor 4A47-like [K04257]
* 102469262: olfactory receptor 7A5-like [K04257]
* 102491567: olfactory receptor 10S1 [K04257]
* OR10G6 (102491981): olfactory receptor 10G6 [K04257]
* 102492809: putative olfactory receptor 10D4 [K04257]
* 102491143: olfactory receptor 10G7-like [K04257]
* 102496385: olfactory receptor 4C15 [K04257]
* 102503076: olfactory receptor 7A10 [K04257]
* 102468998: olfactory receptor 7A17 [K04257]
* 102480391: olfactory receptor 9G4 [K04257]
* 102480816: olfactory receptor 5B12-like [K04257]
* 102481658: olfactory receptor 5B2-like [K04257]
* 102482074: olfactory receptor 5B2-like [K04257]
* 102479974: olfactory receptor 9G1 [K04257]
* 102475465: olfactory receptor 51I2 [K04257]
* 102475868: olfactory receptor 51I2 [K04257]
* 106736439: olfactory receptor 52D1-like [K04257]
* 102476703: olfactory receptor 52H1-like [K04257]
* 102477115: olfactory receptor 52H1 [K04257]
* 102477527: olfactory receptor 52B2 [K04257]
* 102477962: olfactory receptor 51L1 [K04257]
* 102502342: olfactory receptor 51I2 [K04257]
* 102471795: olfactory receptor 52B6 [K04257]
* OR52D1 (102469398): olfactory receptor 52D1 [K04257]
* 102467849: olfactory receptor 51I2 [K04257]
* 102501921: olfactory receptor 51I1-like [K04257]
* 102502769: olfactory receptor 51I1 [K04257]
* 102503190: olfactory receptor 51I2 [K04257]
* 102468267: olfactory receptor 51I2 [K04257]
* 102468983: olfactory receptor 51I2-like [K04257]
* 102470677: olfactory receptor 52H1 [K04257]
* 102498305: olfactory receptor 6C6 [K04257]
* 102467987: olfactory receptor 10H1 [K04257]
* 102468407: olfactory receptor 10H1-like [K04257]
* 102468827: olfactory receptor 10H4 [K04257]
* 102471792: olfactory receptor 10T2-like [K04257]
* 102472222: olfactory receptor 10T2-like [K04257]
* OR1I1 (102473505): olfactory receptor 1I1 [K04257]
* 102475181: olfactory receptor 7C2 [K04257]
* 102475601: olfactory receptor 7A17 [K04257]
* 102476003: olfactory receptor 7A17 [K04257]
* 102491548: olfactory receptor 1F12 [K04257]
* 102472070: putative olfactory receptor 2W6 [K04257]
* 102476840: olfactory receptor 4P4-like [K04257]
* 106736451: olfactory receptor 4C6-like [K04257]
* 102499292: olfactory receptor 7A17 [K04257]
* 106733170: olfactory receptor 7A17-like [K04257]
* 102502210: olfactory receptor 7A10 [K04257]
* 102494597: olfactory receptor 4K15 [K04257]
* 102494998: olfactory receptor 7A10 [K04257]
* 102495408: olfactory receptor 5T2-like [K04257]
* 102495826: olfactory receptor 9Q1 [K04257]
* 102470808: olfactory receptor 7A10 [K04257]
* 102500674: olfactory receptor 7A17 [K04257]
* 102468007: olfactory receptor 7A10-like [K04257]
* 102468848: olfactory receptor 7A10 [K04257]
* 106733312: olfactory receptor 7A10-like [K04257]
* 102484994: olfactory receptor 6C6 [K04257]
* 102478286: olfactory receptor 6C6-like [K04257]
* 102481801: olfactory receptor 10AG1-like [K04257]
* 106733388: olfactory receptor 7A17-like [K04257]
* 106733389: olfactory receptor 7A17-like [K04257]
* 106733390: olfactory receptor 7A17-like [K04257]
* 106733391: olfactory receptor 7A10-like [K04257]
* 106733392: olfactory receptor 7A10-like [K04257]
* 106733393: olfactory receptor 7A5-like [K04257]
* 106733394: olfactory receptor 7A17-like [K04257]
* 102484725: olfactory receptor 7A17 [K04257]
* 102483064: olfactory receptor 7A10 [K04257]
* 102485144: olfactory receptor 7A17-like [K04257]
* 102486005: olfactory receptor 1571 [K04257]
* 102487242: olfactory receptor 7A10-like [K04257]
* 102487661: olfactory receptor 7A17-like [K04257]
* 102488511: olfactory receptor 7A17-like [K04257]
* 102490585: olfactory receptor 7C2 [K04257]
* 106733396: olfactory receptor 7A17-like [K04257]
* 102501238: olfactory receptor 51H1 [K04257]
* 102501654: olfactory receptor 51H1 [K04257]
* 102503217: olfactory receptor 1361 [K04257]
* 102467871: olfactory receptor 1361-like [K04257]
* 106733445: olfactory receptor 7A10-like [K04257]
* 106733446: olfactory receptor 7A17-like [K04257]
* 102498198: olfactory receptor 4K3-like [K04257]
* 102498608: olfactory receptor 4Q2 [K04257]
* 102499025: olfactory receptor 4K1 [K04257]
* 102473122: olfactory receptor 4C15 [K04257]
* 102474360: olfactory receptor 4C11-like [K04257]
* 102481662: olfactory receptor 4F15 [K04257]
* 102482494: olfactory receptor 4K14 [K04257]
* 102482934: olfactory receptor 4K14 [K04257]
* 102483350: olfactory receptor 4K14 [K04257]
* 102483763: olfactory receptor 4K3-like [K04257]
* 106733479: olfactory receptor 7A17-like [K04257]
* 102484162: olfactory receptor 4F17 [K04257]
* 102484594: olfactory receptor 4K14 [K04257]
* 102485006: olfactory receptor 4K14-like [K04257]
* 102485874: olfactory receptor 4L1 [K04257]
* 102486714: olfactory receptor 4L1 [K04257]
* 102487112: olfactory receptor 4K13 [K04257]
* 102487535: olfactory receptor 4K13 [K04257]
* 102487951: olfactory receptor 4K13 [K04257]
* 102489620: olfactory receptor 4K3-like [K04257]
* 102488383: olfactory receptor 4K14 [K04257]
* 102479561: olfactory receptor 4K1 [K04257]
* 102479151: olfactory receptor 4F6-like [K04257]
* 102482081: olfactory receptor 4F6 [K04257]
* 102480396: olfactory receptor 4K17 [K04257]
* 102489211: olfactory receptor 4K1 [K04257]
* 102485438: olfactory receptor 4K14 [K04257]
* 102479983: olfactory receptor 4K14 [K04257]
* 102481247: olfactory receptor 4L1 [K04257]
* 102480822: olfactory receptor 4N5 [K04257]
* 102469840: olfactory receptor 10G6-like [K04257]
* 102470267: olfactory receptor 10G9-like [K04257]
* 102473668: olfactory receptor 6M1-like [K04257]
* 102474503: putative olfactory receptor 10D3 [K04257]
* 102471954: olfactory receptor 8D4 [K04257]
* 102471533: olfactory receptor 6M1 [K04257]
* 102500007: olfactory receptor 4C6 [K04257]
* 102481283: olfactory receptor 7A5 [K04257]
* 102485776: putative olfactory receptor 14L1 [K04257]
* 106733953: olfactory receptor 7A10-like [K04257]
* 102470046: olfactory receptor 7A10 [K04257]
* 102470887: olfactory receptor 7A5 [K04257]
* 102471308: olfactory receptor 7A17 [K04257]
* 102471736: olfactory receptor 7A17 [K04257]
* 102472589: olfactory receptor 7A5 [K04257]
* 102473859: olfactory receptor 7A17 [K04257]
* 102476373: olfactory receptor 7A10 [K04257]
* 102476781: olfactory receptor 7A10-like [K04257]
* 102478038: olfactory receptor 7A17 [K04257]
* 102478910: olfactory receptor 7A10 [K04257]
* 102478586: olfactory receptor 14A16-like [K04257]
* 102479015: olfactory receptor 2A12 [K04257]
* 102500287: olfactory receptor 10G7-like [K04257]
* 102474796: olfactory receptor 10A7 [K04257]
* 102475215: olfactory receptor 10A4-like [K04257]
* 102476037: olfactory receptor 1052-like [K04257]
* 106733558: olfactory receptor 24-like [K04257]
* 102476465: olfactory receptor 13H1 [K04257]
* 102476868: olfactory receptor 13H1 [K04257]
* 102477280: olfactory receptor 13H1 [K04257]
* 102477709: olfactory receptor 13H1 [K04257]
* 102495169: olfactory receptor 4C6 [K04257]
* 102487678: olfactory receptor 51I1 [K04257]
* 102487259: olfactory receptor 52A5 [K04257]
* 102488103: olfactory receptor 52E2 [K04257]
* 102481251: olfactory receptor 4A47-like [K04257]
* 106733617: olfactory receptor 5V1-like [K04257]
* 102478430: olfactory receptor 52B2 [K04257]
* 102478874: olfactory receptor 52A1 [K04257]
* 102479716: olfactory receptor 52E4-like [K04257]
* 102480129: olfactory receptor 52K2-like [K04257]
* 102480554: olfactory receptor 52E2 [K04257]
* 102480979: olfactory receptor 52E2 [K04257]
* 102482243: olfactory receptor 52E1-like [K04257]
* 106733626: olfactory receptor 52A5-like [K04257]
* 102482663: olfactory receptor 52D1 [K04257]
* 102483089: olfactory receptor 51G2 [K04257]
* 102483503: olfactory receptor 51L1 [K04257]
* 102483910: olfactory receptor 51A7 [K04257]
* 102484317: olfactory receptor 51A4-like [K04257]
* 102484745: olfactory receptor 51A4 [K04257]
* 102485165: olfactory receptor 51H1-like [K04257]
* 102485585: olfactory receptor 51H1 [K04257]
* 102486027: olfactory receptor 51H1 [K04257]
* 102486456: olfactory receptor 51A7 [K04257]
* 102486866: olfactory receptor 52R1 [K04257]
* OR51G2 (102474238): olfactory receptor 51G2 [K04257]
* 102474670: olfactory receptor 51A7-like [K04257]
* 102471678: olfactory receptor 52E2 [K04257]
* 102472112: olfactory receptor 52J3 [K04257]
* 102471264: olfactory receptor 52E1 [K04257]
* 102473813: olfactory receptor 51G1 [K04257]
* 102476331: olfactory receptor 51A7 [K04257]
* 102472984: olfactory receptor 51A4 [K04257]
* 102475910: olfactory receptor 51A7 [K04257]
* 102473404: olfactory receptor 51A4 [K04257]
* 102476750: olfactory receptor 51A7 [K04257]
* 102477997: olfactory receptor 51F2 [K04257]
* OR51T1 (102477155): olfactory receptor 51T1 [K04257]
* OR51S1 (102477566): olfactory receptor 51S1 [K04257]
* 102481823: olfactory receptor 52E1 [K04257]
* 102470841: olfactory receptor 52E2 [K04257]
* 102481408: olfactory receptor 52E4-like [K04257]
* 102491723: olfactory receptor 10C1 [K04257]
* 102501665: olfactory receptor 7A10 [K04257]
* 102502948: olfactory receptor 7A10-like [K04257]
* 102500842: olfactory receptor 7A10-like [K04257]
* 102468029: olfactory receptor 7A10-like [K04257]
* 102468450: olfactory receptor 7A17-like [K04257]
* 102468872: olfactory receptor 1571-like [K04257]
* 102469716: olfactory receptor 7A10-like [K04257]
* 102470142: putative olfactory receptor 7A2 [K04257]
* 102501248: olfactory receptor 7A5-like [K04257]
* 102470978: olfactory receptor 7A17-like [K04257]
* 102471834: olfactory receptor 7A10 [K04257]
* 106733569: olfactory receptor 7A10-like [K04257]
* 102502517: olfactory receptor 7A10-like [K04257]
* 102498898: olfactory receptor 10AG1-like [K04257]
* 102482368: olfactory receptor 14C36 [K04257]
* 102481121: olfactory receptor 2L13 [K04257]
* 102481541: olfactory receptor 2L13 [K04257]
* 106733825: olfactory receptor 4C15-like [K04257]
* 102482827: olfactory receptor 11A1 [K04257]
* 102484489: olfactory receptor 8S1 [K04257]
* 102485331: olfactory receptor 8S1 [K04257]
* 102485763: olfactory receptor 8S1 [K04257]
* 102486192: olfactory receptor 8S1-like [K04257]
* 102486607: olfactory receptor 8S1-like [K04257]
* 102487016: olfactory receptor 8S1 [K04257]
* 102487841: olfactory receptor 8S1 [K04257]
* 102489101: olfactory receptor 8S1-like [K04257]
* 102498344: olfactory receptor 10AG1 [K04257]
* 102497946: olfactory receptor 10AG1 [K04257]
* 106734152: olfactory receptor 13H1-like [K04257]
* 102469046: olfactory receptor 10Q1 [K04257]
* 102469464: olfactory receptor 139 [K04257]
* 106733730: olfactory receptor 4C16-like [K04257]
* 102496980: olfactory receptor 187-like [K04257]
* 102497821: olfactory receptor 5H2-like [K04257]
* 102498220: olfactory receptor 5H2-like [K04257]
* 102498625: olfactory receptor 5H2-like [K04257]
* 102495295: olfactory receptor 5H2-like [K04257]
* 102495712: olfactory receptor 5H2-like [K04257]
* 102496109: olfactory receptor 5H2-like [K04257]
* 102497406: olfactory receptor 183-like [K04257]
* 102499041: olfactory receptor 3A2-like [K04257]
* 102499891: olfactory receptor 3A3 [K04257]
* 102499465: olfactory receptor 3A2-like [K04257]
* 102498627: olfactory receptor 3A2 [K04257]
* 102468728: olfactory receptor 1G1 [K04257]
* 102471690: olfactory receptor 1D2 [K04257]
* 102469579: olfactory receptor 1A1 [K04257]
* 102469143: olfactory receptor 1D2 [K04257]
* 102470427: olfactory receptor 1P1 [K04257]
* 102470010: olfactory receptor 1P1 [K04257]
* 102495297: olfactory receptor 3A1 [K04257]
* 102470850: olfactory receptor 1P1 [K04257]
* 102475388: olfactory receptor 7C1-like [K04257]
* 102486034: olfactory receptor 4A47 [K04257]
* 102497409: olfactory receptor 958 [K04257]
* 102497825: olfactory receptor 149-like [K04257]
* 106733817: olfactory receptor 7A17-like [K04257]
* 102502818: olfactory receptor 1361-like [K04257]
* 102474417: olfactory receptor 4P4-like [K04257]
* 102478626: olfactory receptor 958 [K04257]
* 102479474: putative olfactory receptor 10D4 [K04257]
* 102480297: putative olfactory receptor 10D4 [K04257]
* 102481994: olfactory receptor 10S1 [K04257]
* 102482411: olfactory receptor 6T1 [K04257]
* 102484504: putative olfactory receptor 10D4 [K04257]
* 102481167: putative olfactory receptor 10D4 [K04257]
* 102476505: olfactory receptor 958-like [K04257]
* 102488942: olfactory receptor 51V1 [K04257]
* 102490181: olfactory receptor 51V1 [K04257]
* 102490610: olfactory receptor 51V1 [K04257]
* 102491032: olfactory receptor 51V1 [K04257]
* 102491449: olfactory receptor 52Z1 [K04257]
* 102491857: olfactory receptor 51I2 [K04257]
* 102492278: olfactory receptor 51G2 [K04257]
* 102492700: olfactory receptor 51G2 [K04257]
* 102493121: olfactory receptor 51G2-like [K04257]
* 102493526: olfactory receptor 51G2-like [K04257]
* 102493943: olfactory receptor 51G2 [K04257]
* 102494364: olfactory receptor 51G2-like [K04257]
* 102494767: olfactory receptor 52Z1 [K04257]
* 102495171: olfactory receptor 51G2-like [K04257]
* 102495587: olfactory receptor 51L1-like [K04257]
* 102495989: olfactory receptor 51G2 [K04257]
* 102496401: olfactory receptor 51G1 [K04257]
* 102496831: olfactory receptor 51I2 [K04257]
* 102497256: olfactory receptor 52M1 [K04257]
* 102498078: olfactory receptor 51G1 [K04257]
* 102498901: olfactory receptor 52M1 [K04257]
* 102489760: olfactory receptor 52Z1 [K04257]
* 102468635: olfactory receptor 1D2-like [K04257]
* 102498378: olfactory receptor 7A10 [K04257]
* 102498792: olfactory receptor 7A10 [K04257]
* 102500886: olfactory receptor 7A10 [K04257]
* 102502561: olfactory receptor 1361-like [K04257]
* 102469763: olfactory receptor 7C1 [K04257]
* 102471030: olfactory receptor 7A17 [K04257]
* 102471453: olfactory receptor 7A10 [K04257]
* 102471874: olfactory receptor 7A17 [K04257]
* 102472306: olfactory receptor 7A10-like [K04257]
* 102472742: olfactory receptor 7A10 [K04257]
* 102497156: olfactory receptor 7A10 [K04257]
* 102473174: olfactory receptor 7A5-like [K04257]
* 106734125: olfactory receptor 7A5-like [K04257]
* 102473587: olfactory receptor 7A17-like [K04257]
* 106734126: olfactory receptor 7A10-like [K04257]
* 102470615: olfactory receptor 7A17-like [K04257]
* 106734127: olfactory receptor 7A10-like [K04257]
* 102468923: olfactory receptor 7A10 [K04257]
* 102500058: olfactory receptor 7A10-like [K04257]
* 106734128: olfactory receptor 7A17-like [K04257]
* 102493799: olfactory receptor 4C6 [K04257]
* 102471553: olfactory receptor 52E2-like [K04257]
* 102480261: olfactory receptor 7A17 [K04257]
* 102481131: olfactory receptor 7A10 [K04257]
* 102481961: olfactory receptor 7A10 [K04257]
* 106733655: olfactory receptor 4C15-like [K04257]
* 102481133: olfactory receptor 4C15 [K04257]
* 106733665: olfactory receptor 10A7-like [K04257]
* 102492975: olfactory receptor 5 [K04257]
* 102493387: olfactory receptor 5 [K04257]
* 102493805: olfactory receptor 5-like [K04257]
* 102503374: olfactory receptor 5L2 [K04257]
* 102468871: olfactory receptor 5D13-like [K04257]
* 102501246: olfactory receptor 5D18 [K04257]
* 102468446: olfactory receptor 5W2 [K04257]
* 102502514: olfactory receptor 5D18 [K04257]
* 102500840: olfactory receptor 5W2-like [K04257]
* 102502084: olfactory receptor 5D14 [K04257]
* 102502945: olfactory receptor 5D18 [K04257]
* 102499594: olfactory receptor 5L1 [K04257]
* 102500424: olfactory receptor 5I1-like [K04257]
* 102470307: olfactory receptor 9K2 [K04257]
* 102471150: olfactory receptor 9K2 [K04257]
* 102471573: olfactory receptor 12-like [K04257]
* 102472000: olfactory receptor 12-like [K04257]
* 106733967: olfactory receptor 10C1-like [K04257]
* 102496857: olfactory receptor 9K2 [K04257]
* 102482375: olfactory receptor 52Z1 [K04257]
* 102482808: olfactory receptor 52A5 [K04257]
* 102483234: olfactory receptor 52Z1 [K04257]
* 102481550: olfactory receptor 52A5-like [K04257]
* 102483644: olfactory receptor 52A5-like [K04257]
* 102481962: olfactory receptor 52A5 [K04257]
* 102480705: olfactory receptor 51A4 [K04257]
* 102481132: olfactory receptor 51G2 [K04257]
* 102485316: olfactory receptor 5K1 [K04257]
* 102486169: olfactory receptor 5K4-like [K04257]
* 102486591: olfactory receptor 5K3-like [K04257]
* 102488668: olfactory receptor 5K1 [K04257]
* 102490199: olfactory receptor 51I2 [K04257]
* 102475803: putative olfactory receptor 14L1 [K04257]
* 102469316: olfactory receptor 10AG1-like [K04257]
* 102471437: olfactory receptor 10AG1 [K04257]
* 102483383: olfactory receptor 10AG1-like [K04257]
* 102483793: olfactory receptor 10AG1-like [K04257]
* 106733932: olfactory receptor 10J1-like [K04257]
* 102468742: olfactory receptor 10J1 [K04257]
* 102501556: putative olfactory receptor 10J6 [K04257]
* 102503252: olfactory receptor 10J3 [K04257]
* 102491321: olfactory receptor 10J4 [K04257]
* 106733933: olfactory receptor 10J1 [K04257]
* 102490492: olfactory receptor 10J5 [K04257]
* 102473986: olfactory receptor 1361-like [K04257]
* 102480427: olfactory receptor 4C16-like [K04257]
* 102480850: olfactory receptor 4P4-like [K04257]
* 102495193: olfactory receptor Olfr180 [K04257]
* 102471013: olfactory receptor 6C2-like [K04257]
* 102471439: olfactory receptor 6C2-like [K04257]
* 106733973: olfactory receptor 7A10-like [K04257]
* 102484198: uncharacterized LOC102484198 [K04257]
* 106733171: olfactory receptor 7A5-like [K04257]
* 102468183: olfactory receptor 7C1-like [K04257]
* 102469018: olfactory receptor 7A10-like [K04257]
* 102492009: olfactory receptor 1D5 [K04257]
* 102493251: olfactory receptor 1A1 [K04257]
* 102494069: olfactory receptor 1A1 [K04257]
* 102495714: olfactory receptor 3A1 [K04257]
* 102496111: putative olfactory receptor 3A4 [K04257]
* 102496554: olfactory receptor 139 [K04257]
* OR1R1 (102497407): olfactory receptor 1L4-like [K04257]
* 102497823: olfactory receptor 1E5 [K04257]
* 102498222: olfactory receptor 1E2 [K04257]
* 106733765: olfactory receptor 1E3-like [K04257]
* 102472117: olfactory receptor 1E2 [K04257]
* 102481417: olfactory receptor 4D5-like [K04257]
* 102490479: olfactory receptor 4C6 [K04257]
* 102494385: olfactory receptor-like protein OLF1 [K04257]
* 102484909: olfactory receptor 4P4 [K04257]
* 102485760: olfactory receptor 4P4-like [K04257]
* 102472278: olfactory receptor 6C2-like [K04257]
* 102471849: olfactory receptor 6C2-like [K04257]
* 106734002: putative olfactory receptor 7A2 [K04257]
* 102470868: olfactory receptor 7A10 [K04257]
* 102489917: olfactory receptor 8S1 [K04257]
* 102496290: olfactory receptor 6C74-like [K04257]
* 102497147: olfactory receptor 6C76-like [K04257]
* 102498369: olfactory receptor 6C6-like [K04257]
* 102496730: olfactory receptor 6C74-like [K04257]
* 102492860: olfactory receptor 4P4-like [K04257]
* 102493274: olfactory receptor 4P4 [K04257]
* 102493688: olfactory receptor 4C6 [K04257]
* 102494522: olfactory receptor 5D18-like [K04257]
* 102494929: olfactory receptor 5D18-like [K04257]
* 102471303: olfactory receptor 4B1 [K04257]
* OR4X1 (102471730): olfactory receptor 4X1 [K04257]
* 102475124: olfactory receptor 4A47 [K04257]
* 102475547: olfactory receptor 4A47-like [K04257]
* 102477601: olfactory receptor 4A47-like [K04257]
* 102478905: olfactory receptor 5AS1 [K04257]
* 102495332: olfactory receptor 5D18-like [K04257]
* 102492036: olfactory receptor 4P4-like [K04257]
* 102468756: olfactory receptor 4C46 [K04257]
* 102482996: olfactory receptor 5AC1 [K04257]
* 102473865: olfactory receptor 5AC1 [K04257]
* 102483819: olfactory receptor 5AC1 [K04257]
* 102473450: olfactory receptor 5AC1 [K04257]
* 102473033: olfactory receptor 5AC2-like [K04257]
* 102482140: olfactory receptor 5AC1 [K04257]
* 102474527: olfactory receptor 7A17 [K04257]
* 102476199: olfactory receptor 7A17 [K04257]
* 102475792: olfactory receptor 7A5 [K04257]
* 102479577: olfactory receptor 6C2-like [K04257]
* 102480411: olfactory receptor 6C2 [K04257]
* 102479998: olfactory receptor 6C2-like [K04257]
* 102482513: olfactory receptor 7A17-like [K04257]
* 102468341: olfactory receptor 4C46 [K04257]
* 102473020: olfactory receptor 4C5 [K04257]
* 102502838: olfactory receptor 4C12 [K04257]
* 102503267: olfactory receptor 4C46 [K04257]
* 102474275: olfactory receptor 4C12 [K04257]
* 102501984: olfactory receptor 140 [K04257]
* 102475946: olfactory receptor 4A47 [K04257]
* 102478033: olfactory receptor 4A47-like [K04257]
* 102472151: olfactory receptor 4C3 [K04257]
* 102478469: olfactory receptor 4A47 [K04257]
* OR4X2 (102501150): olfactory receptor 4X2 [K04257]
* 102472582: olfactory receptor 4C45 [K04257]
* 102469175: olfactory receptor 4A47 [K04257]
* OR4S1 (102501567): olfactory receptor 4S1 [K04257]
* 102479744: olfactory receptor 1E5-like [K04257]
* 102490928: olfactory receptor 7A10-like [K04257]
* 102503337: olfactory receptor 1361 [K04257]
* 102472648: uncharacterized LOC102472648 [K04257]
* GNAL (102478287): G protein subunit alpha L [K04633]
* GNB1 (102482352): G protein subunit beta 1 [K04536]
* GNG7 (102476928): G protein subunit gamma 7 [K04543]
* GNG13 (102476704): G protein subunit gamma 13 [K04547]
* ADCY3 (102477532): adenylate cyclase 3 [K08043; EC 4.6.1.1]
* CNGA2 (102497016): cyclic nucleotide gated channel alpha 2 [K04949]
* CNGA4 (102467708): cyclic nucleotide gated channel alpha 4 [K04951]
* CNGB1 (102487239): cyclic nucleotide gated channel beta 1 [K04952]
* ANO2 (102494525): anoctamin 2 [K19497]
* GUCY2D (102496410): guanylate cyclase 2D, retinal [K12321; EC 4.6.1.2]
* 102494681: olfactory guanylyl cyclase GC-D [K12321; EC 4.6.1.2]
* CNGA3 (102474522): cyclic nucleotide gated channel alpha 3 [K04950]
* NCALD (102481519): neurocalcin delta [K19695]
* PRKG2 (102489899): protein kinase, cGMP-dependent, type II [K19477; EC 2.7.11.12]
* SLC8A1 (102498817): solute carrier family 8 member A1 [K05849]
* SLC8A2 (102501744): solute carrier family 8 member A2 [K05849]
* SLC8A3 (102500864): solute carrier family 8 member A3 [K05849]
* SLC24A4 (102473590): solute carrier family 24 member 4 [K13752]
* GRK3 (102499442): G protein-coupled receptor kinase 3 [K00910; EC 2.7.11.15]
* GRK2 (102482004): G protein-coupled receptor kinase 2 [K00910; EC 2.7.11.15]
* ARRB1 (102491217): arrestin beta 1 [K04439]
* ARRB2 (102497124): arrestin beta 2 [K04439]
* RGS2 (102501927): regulator of G-protein signaling 2 [K18154]
* 102492666: regulator of G-protein signaling 2 [K18154]
* PRKACB (102502506): protein kinase cAMP-activated catalytic subunit beta [K04345; EC 2.7.11.11]
* PRKACA (102478525): protein kinase cAMP-activated catalytic subunit alpha [K04345; EC 2.7.11.11]
* CAMK2A (102494625): calcium/calmodulin dependent protein kinase II alpha [K04515; EC 2.7.11.17]
* CAMK2D (102482912): calcium/calmodulin dependent protein kinase II delta [K04515; EC 2.7.11.17]
* CAMK2B (102472689): calcium/calmodulin dependent protein kinase II beta [K04515; EC 2.7.11.17]
* CAMK2G (102503259): calcium/calmodulin dependent protein kinase II gamma [K04515; EC 2.7.11.17]
* CALM3 (102493041): calmodulin 3 [K02183]
* 102484707: neo-calmodulin-like [K02183]
* CALML5 (102479773): calmodulin like 5 [K02183]
* CALML3 (102475973): calmodulin-like protein 3 [K02183]
* 102485493: calmodulin-like [K02183]
* CALM1 (102472462): calmodulin 1 [K02183]
* CALM2 (102493190): calmodulin 2 [K02183]
* CALML6 (102468681): calmodulin like 6 [K02183]
* CALMODULIN (102495258): calmodulin-alpha [K02183]
* CALML4 (102483795): calmodulin like 4 [K02183]
* PDE1A (102491040): phosphodiesterase 1A [K13755; EC 3.1.4.17]
* PDE1B (102494246): phosphodiesterase 1B [K13755; EC 3.1.4.17]
* PDE1C (102485932): phosphodiesterase 1C [K13755; EC 3.1.4.17]
* PDE2A (102487602): phosphodiesterase 2A [K18283; EC 3.1.4.17]

Compounds on the reference map, across all species:
AMP; Calcium cation; GMP; Potassium cation; 3',5'-Cyclic AMP; Cl-; 3',5'-Cyclic GMP; Sodium cation

Related pathways:
* Purine metabolism; cAMP signaling pathway
